GDP-L-fucose biosynthesis via de novo pathway in Bradyrhizobium daqingense

Class: Nucleotide-sugar biosynthesis. Proteins placed by automatic annotation (unreviewed entries).

Sub-pathway: GDP-L-fucose from GDP-alpha-D-mannose
Step 2 of 2: GDP-L-fucose synthase (EC 1.1.1.271). Genes: fcl (IQ17_07187, A0A562KA65), fcl (IQ17_05659, A0A562KTT9), fcl (IQ17_04283, A0A562L384)
  GDP-beta-L-fucose + NADP(+) = GDP-4-dehydro-alpha-D-rhamnose + NADPH + H(+) [RHEA:18885]
